Cell division > cell cycle organisation > cell cycle control > regulatory checkpoint kinase (WEE1)
Chenopodium quinoa, MapMan bin assignment (MapMan store resource 546)

Identifier: 13.2.1.5
Parent bin: Cell division > cell cycle organisation > cell cycle control

Genes assigned to this bin (2):
- aur62008593-ra
- aur62033185-ra
